Organism: Saccharothrix tamanrassetensis. Proteins placed by automatic annotation (unreviewed entries).

Sub-pathway: acetyl-CoA from acetate
Step 1 of 2: acetate kinase (EC 2.7.2.1). Genes: ackA (FHS29_004602, A0A841CNQ3)
  acetate + ATP = acetyl phosphate + ADP [RHEA:11352]

Pathway: acetyl-CoA biosynthesis (metabolic intermediate biosynthesis) in Saccharothrix tamanrassetensis.
